MapMan bin: Redox homeostasis > glutathione-based redox regulation > glutathione biosynthesis
Species: Oryza brachyantha
Database: MapMan bin assignment (PLAZA 5.0)
Identifier: 10.3.1
Parent bin: Redox homeostasis > glutathione-based redox regulation
Child terms with annotated genes: Redox homeostasis > glutathione-based redox regulation > glutathione biosynthesis > gamma-glutamyl:cysteine ligase (1); Redox homeostasis > glutathione-based redox regulation > glutathione biosynthesis > glutathione synthetase (GS) (3)

Redox homeostasis > glutathione-based redox regulation > glutathione biosynthesis > gamma-glutamyl:cysteine ligase (1):
- OB05G12060

Redox homeostasis > glutathione-based redox regulation > glutathione biosynthesis > glutathione synthetase (GS) (3):
- LOC102710932 (glutathione synthetase, chloroplastic)
- OB11G25800
- OB12G16930
